Adenosylcobalamin biosynthesis in Thioalkalivibrio denitrificans

Class: Cofactor biosynthesis. Proteins placed by automatic annotation (unreviewed entries).

Sub-pathway: cob(II)yrinate a,c-diamide from sirohydrochlorin (anaerobic route)
Step 10 of 10: cobyrinate a,c-diamide synthase (glutamine-hydrolyzing) (EC 6.3.5.11). Genes: cbiA (B1C78_14860, A0A1V3NBN3)
  cob(II)yrinate + 2 L-glutamine + 2 ATP + 2 H2O = cob(II)yrinate a,c diamide + 2 L-glutamate + 2 ADP + 2 phosphate + 2 H(+) [RHEA:26289]

Sub-pathway: adenosylcobalamin from cob(II)yrinate a,c-diamide
Step 2 of 7: corrinoid adenosyltransferase (EC 2.5.1.17). Genes: B1C78_10280 (A0A1V3NFB0)
  2 cob(II)yrinate a,c diamide + reduced [electron-transfer flavoprotein] + 2 ATP = 2 adenosylcob(III)yrinate a,c-diamide + 2 triphosphate + oxidized [electron-transfer flavoprotein] + 3 H(+) [RHEA:11528]
  2 cob(II)alamin + reduced [electron-transfer flavoprotein] + 2 ATP = 2 adenosylcob(III)alamin + 2 triphosphate + oxidized [electron-transfer flavoprotein] + 3 H(+) [RHEA:28671]

Sub-pathway: precorrin-2 from uroporphyrinogen III
Step 1 of 1: uroporphyrinogen-III C-methyltransferase (EC 2.1.1.107); precorrin-2 dehydrogenase (EC 1.3.1.76); sirohydrochlorin ferrochelatase (EC 4.99.1.4). Genes: cysG (B1C78_14745, A0A1V3NBR3)
  uroporphyrinogen III + 2 S-adenosyl-L-methionine = precorrin-2 + 2 S-adenosyl-L-homocysteine + H(+) [RHEA:32459]
  precorrin-2 + NAD(+) = sirohydrochlorin + NADH + 2 H(+) [RHEA:15613]
  siroheme + 2 H(+) = sirohydrochlorin + Fe(2+) [RHEA:24360]

Not placed at a step:
Other members. Genes: B1C78_13365 (A0A1V3NCQ9)
